Protein sumoylation in Hypsibius exemplaris

Class: Protein modification. Proteins placed by automatic annotation (unreviewed entries).

Other members. Genes: BV898_03589 (A0A1W0X4F8)
